UDP-N-acetyl-D-glucosamine biosynthesis I

Organism: Synechococcus elongatus PCC 7942
Source: SynelCyc 26.5
This pathway was predicted computationally in this organism.

Steps:
1. D-glucopyranose 6-phosphate <=> β-D-fructofuranose 6-phosphate (EC 5.3.1.9; PGLUCISOM-RXN)
   enzyme: Glucose-6-phosphate isomerase, encoded by pgi (SYNPCC7942_2029); located in cytosol
2. β-D-fructofuranose 6-phosphate + L-glutamine <=> D-glucosamine 6-phosphate + L-glutamate (EC 2.6.1.16; L-GLN-FRUCT-6-P-AMINOTRANS-RXN)
   enzyme: glucosamine--fructose-6-phosphate aminotransferase, isomerizing, encoded by glmS (SYNPCC7942_0534); located in cytosol
   enzyme: glucosamine-6-phosphate isomerase 2, encoded by nagB (SYNPCC7942_1103)
3. D-glucosamine 6-phosphate <=> D-glucosamine 1-phosphate (EC 5.4.2.10; 5.4.2.10-RXN)
   enzyme: phosphoglucosamine mutase, encoded by glmM (SYNPCC7942_2132)
4. D-glucosamine 1-phosphate + acetyl-CoA => H+ + N-acetyl-α-D-glucosamine 1-phosphate + coenzyme A (EC 2.3.1.157; 2.3.1.157-RXN)
   enzyme: glucosamine-1-phosphate acetyltransferase, encoded by glmU (SYNPCC7942_0288); located in cytosol; evidence: computational, PMID 15189570
5. H+ + N-acetyl-α-D-glucosamine 1-phosphate + UTP => UDP-N-acetyl-α-D-glucosamine + diphosphate (EC 2.7.7.23; NAG1P-URIDYLTRANS-RXN)
   enzyme: UDP-N-acetylglucosamine pyrophosphorylase, encoded by glmU (SYNPCC7942_0288); located in cytosol

Genes (5): pgi, glmS, nagB, glmM, glmU

Identifier: UDPNAGSYN-PWY
Synonyms: UDP-N-acetyl-D-glucosamine biosynthesis
Pathway class: UDP-N-acetyl-D-glucosamine Biosynthesis
Part of: O-antigen building blocks biosynthesis (E. coli)
Evidence: computational
